Organism: Thellungiella parvula
Source: TparvulaCyc enzyme list, placed on PMN pathways by enzyme name (computationally predicted pathway/genome database)

Reactions in order:
1. 3-(4-hydroxyphenyl)pyruvate + dioxygen => CO2 + homogentisate (EC 1.13.11.27)
   enzyme: 4-hydroxyphenylpyruvate dioxygenase, encoded by TP1G05330
2. H+ + homogentisate + phytyl diphosphate => 2-methyl-6-phytyl-1,4-benzoquinol + CO2 + diphosphate (EC 2.5.1.115)
   enzyme: homogentisate phytyltransferase, encoded by TP3G32400, TP3G10160
3. S-adenosyl-L-methionine + 2-methyl-6-phytyl-1,4-benzoquinol => H+ + 2,3-dimethyl-6-phytyl-1,4-benzoquinol + S-adenosyl-L-homocysteine (EC 2.1.1.295)
   enzyme: 2-methyl-6-phytyl-1,4-benzoquinone methyltransferase, encoded by TP5G00140
4. 2,3-dimethyl-6-phytyl-1,4-benzoquinol => γ-tocopherol (EC 5.5.1.24)
   enzyme: gamma-tocopherol cyclase, encoded by TP7G30530
5. S-adenosyl-L-methionine + γ-tocopherol => H+ + S-adenosyl-L-homocysteine + α-tocopherol (EC 2.1.1.95)
   enzyme: gamma-tocopherol methyltransferase, encoded by TP4G25320, TP5G19260
6. 2-methyl-6-phytyl-1,4-benzoquinol => δ-tocopherol (EC 5.5.1.24)
   enzyme: delta-tocopherol cyclase, encoded by TP7G30530
   follows step 2
7. S-adenosyl-L-methionine + δ-tocopherol => H+ + β-tocopherol + S-adenosyl-L-homocysteine (EC 2.1.1.95)
   enzyme: delta-tocopherol methyltransferase, encoded by TP4G25320, TP5G19260

Genes (7): TP1G05330, TP3G32400, TP3G10160, TP5G00140, TP7G30530, TP4G25320, TP5G19260

This is the pathway vitamin E biosynthesis (tocopherols)

Identifier: PWY-1422
Synonyms: tocopherol biosynthesis
Pathway class: Vitamin Biosynthesis; Quinol and Quinone Biosynthesis
Evidence in the reference record: computational

Summary (from the reference record of this pathway):
Vitamin E refers to a collection of tocopherols including alpha-, beta-, gamma-, and delta-tocopherols which differ only in the number and position of methyl groups on the chromanol ring. Tocopherols are essential dietary components for humans and animals and act primarily as antioxidants. As for plants, they are proposed to be involved in the protection of chloroplast lipids and chlorophylls against oxidative damages. Alpha-tocopherol has been shown with the highest vitamin E activity. Tocopherols are synthesized only by photosynthetic organisms. Genes of all the pathway enzymes have been cloned from Arabidopsis.
